Thiamine diphosphate biosynthesis in Natranaeroarchaeum sulfidigenes

Class: Cofactor biosynthesis. Proteins placed by automatic annotation (unreviewed entries).

Sub-pathway: 4-methyl-5-(2-phosphoethyl)-thiazole from 5-(2-hydroxyethyl)-4-methylthiazole
Step 1 of 1: hydroxyethylthiazole kinase (EC 2.7.1.50). Genes: thiM (AArcS_1337, A0A897MQ46)
  5-(2-hydroxyethyl)-4-methylthiazole + ATP = 4-methyl-5-(2-phosphooxyethyl)-thiazole + ADP + H(+) [RHEA:24212]

Sub-pathway: thiamine phosphate from 4-amino-2-methyl-5-diphosphomethylpyrimidine and 4-methyl-5-(2-phosphoethyl)-thiazole
Step 1 of 1: thiamine phosphate synthase (EC 2.5.1.3). Genes: thiE (AArcS_1336, A0A897MQD7)
  4-methyl-5-(2-phosphooxyethyl)-thiazole + 4-amino-2-methyl-5-(diphosphooxymethyl)pyrimidine + H(+) = thiamine phosphate + diphosphate [RHEA:22328]
  2-(2-carboxy-4-methylthiazol-5-yl)ethyl phosphate + 4-amino-2-methyl-5-(diphosphooxymethyl)pyrimidine + 2 H(+) = thiamine phosphate + CO2 + diphosphate [RHEA:47848]
  2-[(2R,5Z)-2-carboxy-4-methylthiazol-5(2H)-ylidene]ethyl phosphate + 4-amino-2-methyl-5-(diphosphooxymethyl)pyrimidine + 2 H(+) = thiamine phosphate + CO2 + diphosphate [RHEA:47844]

Sub-pathway: thiamine diphosphate from thiamine phosphate
Step 1 of 1: thiamine-phosphate kinase (EC 2.7.4.16). Genes: thiL (AArcS_3045, A0A897MUM6)
  thiamine phosphate + ATP = thiamine diphosphate + ADP [RHEA:15913]

Not placed at a step:
Member: tRNA uracil 4-sulfurtransferase (EC 2.8.1.4). Genes: thiI (AArcS_1857, A0A897MXK6)
  [ThiI sulfur-carrier protein]-S-sulfanyl-L-cysteine + a uridine in tRNA + 2 reduced [2Fe-2S]-[ferredoxin] + ATP + H(+) = [ThiI sulfur-carrier protein]-L-cysteine + a 4-thiouridine in tRNA + 2 oxidized [2Fe-2S]-[ferredoxin] + AMP + diphosphate [RHEA:24176]
  [ThiS sulfur-carrier protein]-C-terminal Gly-Gly-AMP + S-sulfanyl-L-cysteinyl-[cysteine desulfurase] + AH2 = [ThiS sulfur-carrier protein]-C-terminal-Gly-aminoethanethioate + L-cysteinyl-[cysteine desulfurase] + A + AMP + 2 H(+) [RHEA:43340]
Member: sulfide-dependent adenosine diphosphate thiazole synthase (EC 2.4.2.59). Genes: thi4 (AArcS_1966, A0A897MRN0)
  hydrogen sulfide + glycine + NAD(+) = ADP-5-ethyl-4-methylthiazole-2-carboxylate + nicotinamide + 3 H2O + H(+) [RHEA:55704]
